1,4-dihydroxy-2-naphthoate biosynthesis in Asanoa ishikariensis

Class: Quinol/quinone metabolism. Proteins placed by automatic annotation (unreviewed entries).

Other members. Genes: SAMN05421684_2326 (A0A1H3NUC6)
